L-histidine degradation into L-glutamate in Flavivirga eckloniae

Class: Amino-acid degradation. Proteins placed by automatic annotation (unreviewed entries).

Sub-pathway: N-formimidoyl-L-glutamate from L-histidine
Step 1 of 3: histidine ammonia-lyase (EC 4.3.1.3). Genes: hutH (C1H87_22570, A0A2K9PWA6)
  L-histidine = trans-urocanate + NH4(+) [RHEA:21232]
Step 2 of 3: urocanate hydratase (EC 4.2.1.49). Genes: C1H87_22575 (A0A2K9PW99)
  4-imidazolone-5-propanoate = trans-urocanate + H2O [RHEA:13101]
Step 3 of 3: imidazolonepropionase (EC 3.5.2.7). Genes: hutI (C1H87_22580, A0A2K9PWC5)
  4-imidazolone-5-propanoate + H2O = N-formimidoyl-L-glutamate [RHEA:23660]
